Membrane Metabolism in Spongiibacter marinus DSM 19753
Subsystem of EMBL GEMs Spongiibacter marinus DSM 19753, a genome-scale metabolic model of Spongiibacter marinus DSM 19753. It holds 10 reactions and 1 gene.
The model file names no subsystems; reactions are grouped by the subsystem or pathway that their identifiers have in BiGG, VMH, KEGG or MetaCyc, so a group may be only a fragment of its pathway.

- 3 H+ + (S)-Methylmalonyl-CoA + 2 Nicotinamide adenine dinucleotide phosphate - reduced + Arachidic acid => CO2 + Coenzyme A + H2O + 2 Nicotinamide adenine dinucleotide phosphate + Methyl behenic acid in the cytosol. FASm220, encoded by WP_027873343.1.
- 3 H+ + (S)-Methylmalonyl-CoA + 2 Nicotinamide adenine dinucleotide phosphate - reduced + Methyl behenic acid => CO2 + Coenzyme A + H2O + 2 Nicotinamide adenine dinucleotide phosphate + Dimethyl lignoceric acid in the cytosol. FASm240, encoded by WP_027873343.1.
- 3 H+ + (S)-Methylmalonyl-CoA + 2 Nicotinamide adenine dinucleotide phosphate - reduced + Dimethyl lignoceric acid => CO2 + Coenzyme A + H2O + 2 Nicotinamide adenine dinucleotide phosphate + Tri-methyl hexacosanoate in the cytosol. FASm260, encoded by WP_027873343.1.
- 3 H+ + (S)-Methylmalonyl-CoA + 2 Nicotinamide adenine dinucleotide phosphate - reduced + Tri-methyl hexacosanoate => CO2 + Coenzyme A + H2O + 2 Nicotinamide adenine dinucleotide phosphate + Tetra-methyl octacosanoate in the cytosol. FASm280, encoded by WP_027873343.1.
- 2 H+ + 2 Tetra-methyl octacosanoate + Phthiocerol A => 2 H2O + Phthiocerol dimycocerosate A (Mtb) in the cytosol. PDIMAS, no gene assigned.
- 5 L Glutamyl L alanine => L-Alanine + 5-Oxoproline in the cytosol. GGLUCT2, no gene assigned.
- 14 H+ + 2 Malonyl-CoA + 2 (S)-Methylmalonyl-CoA + 10 Nicotinamide adenine dinucleotide phosphate - reduced + Eicosanoyl-ACP (n-C20:0) => 2 CO2 + 4 Coenzyme A + 5 H2O + 10 Nicotinamide adenine dinucleotide phosphate + Phthiocerol precursor bound ACP in the cytosol. PREPTHS, no gene assigned.
- H2O + Phthiocerol precursor bound ACP => Acyl carrier protein + H+ + Phthiocerol precursor in the cytosol. PREPHACPH, no gene assigned.
- H+ + Phthiocerol precursor => CO2 + Phthiodolone in the cytosol. PHTHDLS, no gene assigned.
- S-Adenosyl-L-methionine + Nicotinamide adenine dinucleotide phosphate - reduced + Phthiodolone => S-Adenosyl-L-homocysteine + Nicotinamide adenine dinucleotide phosphate + Phthiocerol A in the cytosol. PHTHS, no gene assigned.